Organism: Paenibacillus ferrarius. Proteins placed by automatic annotation (unreviewed entries).

Sub-pathway: sirohydrochlorin from precorrin-2
Step 1 of 1: precorrin-2 dehydrogenase (EC 1.3.1.76). Genes: BC351_09050 (A0A1V4HA79)
  precorrin-2 + NAD(+) = sirohydrochlorin + NADH + 2 H(+) [RHEA:15613]

Pathway: siroheme biosynthesis (porphyrin-containing compound metabolism) in Paenibacillus ferrarius.
